Organism: Levilactobacillus suantsaiihabitans. Proteins placed by automatic annotation (unreviewed entries).

Member: ribonucleoside-diphosphate reductase (EC 1.17.4.1). Genes: nrdF (EGT51_04010, A0A4Z0JA85), nrdE (EGT51_04005, A0A4Z0JB87)
  a 2'-deoxyribonucleoside 5'-diphosphate + [thioredoxin]-disulfide + H2O = a ribonucleoside 5'-diphosphate + [thioredoxin]-dithiol [RHEA:23252]

Pathway: DNA replication (genetic information processing) in Levilactobacillus suantsaiihabitans.
